Organism: Eufriesea mexicana. Proteins placed by automatic annotation (unreviewed entries).

Sub-pathway: protoheme from protoporphyrin-IX
Step 1 of 1: protoporphyrin ferrochelatase (EC 4.98.1.1). Genes: WN48_00931 (A0A310SRK1)
  heme b + 2 H(+) = protoporphyrin IX + Fe(2+) [RHEA:22584]

Pathway: protoheme biosynthesis (porphyrin-containing compound metabolism) in Eufriesea mexicana.
